O-Antigen nucleotide sugar biosynthesis - Streptomyces stoeckheimensis
KEGG pathway ssto00541
Organism: Streptomyces stoeckheimensis (Prokaryotes > Bacteria > Actinomycetota > Streptomyces)
The steps and any description are KEGG's general ones. This genome's genes are matched to them by orthology.
Only part of this genome's gene assignments is listed here.
Class: Metabolism > Glycan biosynthesis and metabolism

Reactions
dTDP-glucose => dTDP-4-oxo-6-deoxy-D-glucose. dTDP-glucose <=> dTDP-4-oxo-6-deoxy-D-glucose + H2O (R06513, EC 4.2.1.46). Catalysed by dTDP-glucose 4,6-dehydratase: rfbB (ACE1OC_16835), rfbB (ACE1OC_42395).
GDP-mannose => GDP-4-dehydro-6-deoxy-D-mannose. GDP-mannose <=> GDP-4-dehydro-6-deoxy-D-mannose + H2O (R00888, EC 4.2.1.47). Catalysed by GDPmannose 4,6-dehydratase: gmd (ACE1OC_13015).
UDP-N-acetyl-alpha-D-glucosamine <=> UDP-N-acetyl-D-mannosamine (R00420, EC 5.1.3.14). Catalysed by UDP-N-acetylglucosamine 2-epimerase (non-hydrolysing): wecB (ACE1OC_01680).
D-Mannose 1-phosphate <=> GDP-mannose. GTP + D-Mannose 1-phosphate <=> Diphosphate + GDP-mannose (R00885, EC 2.7.7.13). Catalysed by mannose-1-phosphate guanylyltransferase: ACE1OC_25095.
D-Glucose 1-phosphate <=> UDP-glucose. UTP + D-Glucose 1-phosphate <=> Diphosphate + UDP-glucose (R00289, EC 2.7.7.9). Catalysed by UTP--glucose-1-phosphate uridylyltransferase: galU (ACE1OC_24365).
N-Acetyl-alpha-D-glucosamine 1-phosphate => UDP-N-acetyl-alpha-D-glucosamine. UTP + N-Acetyl-alpha-D-glucosamine 1-phosphate <=> Diphosphate + UDP-N-acetyl-alpha-D-glucosamine (R00416, EC 2.7.7.23). Catalysed by bifunctional UDP-N-acetylglucosamine pyrophosphorylase / glucosamine-1-phosphate N-acetyltransferase: glmU (ACE1OC_24735).

Modules complete in this genome
dTDP-L-Rha biosynthesis, Glc-1P => dTDP-L-Rha (M00793)
